A KEGG organism pathway
Organism: Paraflavitalea soli (Prokaryotes > Bacteria > Bacteroidota > Paraflavitalea)
Projected from a reference pathway through KEGG orthologs, so not all of it need apply to this organism.

## Reaction sequence 1
1. D-Galacturonate <=> D-Tagaturonate (R01983, EC 5.3.1.12). Catalysed by glucuronate isomerase: D3H65_17420.
2. D-Tagaturonate => D-Altronate. D-Altronate + NAD+ <=> D-Tagaturonate + NADH + H+ (R02555, EC 1.1.1.58). Catalysed by tagaturonate reductase: D3H65_17430.
3. D-Altronate => 2-Dehydro-3-deoxy-D-gluconate. D-Altronate <=> 2-Dehydro-3-deoxy-D-gluconate + H2O (R01540, EC 4.2.1.7). Catalysed by altronate hydrolase: D3H65_12665, D3H65_17425, D3H65_02780.
4. 2-Dehydro-3-deoxy-D-gluconate <=> 2-Dehydro-3-deoxy-6-phospho-D-gluconate. ATP + 2-Dehydro-3-deoxy-D-gluconate <=> ADP + 2-Dehydro-3-deoxy-6-phospho-D-gluconate (R01541, EC 2.7.1.45). Catalysed by 2-dehydro-3-deoxygluconokinase: D3H65_17405.
5. 2-Dehydro-3-deoxy-6-phospho-D-gluconate <=> Pyruvate + D-Glyceraldehyde 3-phosphate. 2-Dehydro-3-deoxy-6-phospho-D-gluconate <=> D-Glyceraldehyde 3-phosphate + Pyruvate (R05605, EC 4.1.2.14). Catalysed by 2-dehydro-3-deoxyphosphogluconate aldolase / (4S)-4-hydroxy-2-oxoglutarate aldolase: D3H65_17400.

## Further reactions
UDP-glucose <=> UDP-glucuronate. UDP-glucose + H2O + 2 NAD+ <=> UDP-glucuronate + 2 NADH + 2 H+ (R00286, EC 1.1.1.22). Catalysed by UDPglucose 6-dehydrogenase: D3H65_16400.
beta-D-Glucuronoside => D-Glucuronate. H2O + beta-D-Glucuronoside <=> D-Glucuronate + Alcohol (R01478, EC 3.2.1.31). Catalysed by beta-glucuronidase: D3H65_17080.
D-Xylulose <=> D-Xylulose 5-phosphate. ATP + D-Xylulose <=> ADP + D-Xylulose 5-phosphate (R01639, EC 2.7.1.17). Catalysed by xylulokinase: D3H65_15210.
Pectin => Pectate. Pectin + n H2O <=> n Methanol + Pectate (R02362, EC 3.1.1.11). Catalysed by pectinesterase: D3H65_07065, D3H65_17435.
D-Glucuronate <=> D-Fructuronate (R01482, EC 5.3.1.12). Catalysed by glucuronate isomerase: D3H65_17420.
D-Mannonate <=> 2-Dehydro-3-deoxy-D-gluconate. D-Mannonate <=> 2-Dehydro-3-deoxy-D-gluconate + H2O (R05606, EC 4.2.1.8). Catalysed by mannonate dehydratase: uxuA (D3H65_29565), uxuA (D3H65_02785).
L-Xylulose <=> L-Lyxose (R01906, EC 5.3.1.-). Catalysed by L-rhamnose isomerase / sugar isomerase: D3H65_19090.
2-Dehydro-3-deoxy-D-xylonate => 2,5-Dioxopentanoate. 2-Dehydro-3-deoxy-D-xylonate <=> 2,5-Dioxopentanoate + H2O (R09186, EC 4.2.1.141). Catalysed by 2-dehydro-3-deoxy-D-arabinonate dehydratase: D3H65_15910.
2,5-Dioxopentanoate => 2-Oxoglutarate. 2,5-Dioxopentanoate + NADP+ + H2O <=> 2-Oxoglutarate + NADPH + H+ (R00264, EC 1.2.1.26). Catalysed by 2,5-dioxopentanoate dehydrogenase: D3H65_12360.
D-Xylose <=> D-Xylulose (R01432, EC 5.3.1.5). Catalysed by xylose isomerase: xylA (D3H65_07000).
Xylitol => D-Xylose. Xylitol + Oxygen <=> D-Xylose + Hydrogen peroxide (R07152, EC 1.1.3.41). Catalysed by alditol oxidase: D3H65_01375.
5-Dehydro-4-deoxy-D-glucuronate <=> (4S)-4,6-Dihydroxy-2,5-dioxohexanoate (R04383, EC 5.3.1.17). Catalysed by 4-deoxy-L-threo-5-hexosulose-uronate ketol-isomerase: D3H65_17410.
4-Deoxy-L-threo-hex-4-enopyranuronate <=> 5-Dehydro-4-deoxy-D-glucuronate (R13196, EC 4.2.99.25). Catalysed by unsaturated pyranuronate lyase: D3H65_19215, D3H65_31770.
2-Dehydro-3-deoxy-D-gluconate <=> (4S)-4,6-Dihydroxy-2,5-dioxohexanoate. 2-Dehydro-3-deoxy-D-gluconate + NAD+ <=> (4S)-4,6-Dihydroxy-2,5-dioxohexanoate + NADH + H+ (R01542, EC 1.1.1.127). Catalysed by 2-dehydro-3-deoxy-D-gluconate 5-dehydrogenase: D3H65_17415.
D-Ribulose 5-phosphate <=> D-Xylulose 5-phosphate (R01529, EC 5.1.3.1). Catalysed by ribulose-phosphate 3-epimerase: D3H65_31125.
D-Ribulose <=> D-Ribulose 5-phosphate. ATP + D-Ribulose <=> ADP + D-Ribulose 5-phosphate (R01526, EC 2.7.1.16, 2.7.1.47). Catalysed by L-ribulokinase: D3H65_00355; D-ribulokinase: D3H65_24010.
L-Arabinose <=> L-Ribulose (R01761, EC 5.3.1.4). Catalysed by L-arabinose isomerase: D3H65_00365.
L-Ribulose <=> L-Ribulose 5-phosphate. ATP + L-Ribulose <=> ADP + L-Ribulose 5-phosphate (R02439, EC 2.7.1.16). Catalysed by L-ribulokinase: D3H65_00355.
L-Ribulose 5-phosphate <=> D-Xylulose 5-phosphate (R05850, EC 5.1.3.4). Catalysed by L-ribulose-5-phosphate 4-epimerase: D3H65_00360.

Name of this pathway: Pentose and glucuronate interconversions - Paraflavitalea soli
KEGG pathway pseg00040
Class: Metabolism > Carbohydrate metabolism

## Modules complete in this genome
Galacturonate degradation, bacteria, galacturonate => pyruvate + glyceraldehyde-3P (M00631)
